Pathway: Valine, leucine and isoleucine degradation - Mycobacterium simiae
KEGG pathway msim00280
Organism: Mycobacterium simiae (Prokaryotes > Bacteria > Actinomycetota > Mycobacterium)
Derived from the reference map by orthology, which does not show that the pathway is active here.
Class: Metabolism > Amino acid metabolism

## Propanoyl-CoA metabolism, propanoyl-CoA => succinyl-CoA (module M00741, complete in this genome)
1) Propanoyl-CoA => (S)-Methylmalonyl-CoA. ATP + Propanoyl-CoA + HCO3- <=> ADP + Orthophosphate + (S)-Methylmalonyl-CoA (R01859, EC 6.4.1.3). Catalysed by acetyl-CoA/propionyl-CoA/long-chain acyl-CoA carboxylase, biotin carboxylase, biotin carboxyl carrier protein: MSIM_13640; acetyl-CoA/propionyl-CoA carboxylase carboxyl transferase subunit: accD6 (MSIM_45140); propionyl-CoA/long-chain acyl-CoA carboxylase carboxyl transferase subunit: accD5 (MSIM_13590); acyl-CoA carboxylase epsilon subunit: MSIM_13600.
2) (S)-Methylmalonyl-CoA <=> (R)-Methylmalonyl-CoA. (R)-Methylmalonyl-CoA <=> (S)-Methylmalonyl-CoA (R02765, EC 5.1.99.1). Catalysed by methylmalonyl-CoA/ethylmalonyl-CoA epimerase: MSIM_39880.
3) (R)-Methylmalonyl-CoA <=> Succinyl-CoA (R00833, EC 5.4.99.2). Catalysed by methylmalonyl-CoA mutase: mutB (MSIM_01870), mutA (MSIM_01880); methylmalonyl-CoA mutase, N-terminal domain: MSIM_31320; methylmalonyl-CoA mutase, C-terminal domain: MSIM_31330.

## Leucine degradation, leucine => acetoacetate + acetyl-CoA (module M00036, partly present)
1) L-Leucine <=> 4-Methyl-2-oxopentanoate. L-Leucine + 2-Oxoglutarate <=> 4-Methyl-2-oxopentanoate + L-Glutamate (R01090, EC 2.6.1.42). Catalysed by branched-chain amino acid aminotransferase: ilvE (MSIM_45740).
2) 4-Methyl-2-oxopentanoate + Enzyme N6-(lipoyl)lysine => [Dihydrolipoyllysine-residue (2-methylpropanoyl)transferase] S-(3-methylbutanoyl)dihydrolipoyllysine. 4-Methyl-2-oxopentanoate + Thiamin diphosphate <=> 3-Methyl-1-hydroxybutyl-ThPP + CO2 (R07601, EC 1.2.4.4). Catalysed by 2-oxoisovalerate dehydrogenase E1 component: bkdA (MSIM_34130). Then: 3-Methyl-1-hydroxybutyl-ThPP + Enzyme N6-(lipoyl)lysine <=> [Dihydrolipoyllysine-residue (2-methylpropanoyl)transferase] S-(3-methylbutanoyl)dihydrolipoyllysine + Thiamin diphosphate (R07602, EC 1.2.4.4). Catalysed by 2-oxoisovalerate dehydrogenase E1 component: bkdA.
3) [Dihydrolipoyllysine-residue (2-methylpropanoyl)transferase] S-(3-methylbutanoyl)dihydrolipoyllysine => 3-Methylbutanoyl-CoA + Enzyme N6-(dihydrolipoyl)lysine. Reaction R04097. No gene is listed for this step.
4) Enzyme N6-(dihydrolipoyl)lysine => Enzyme N6-(lipoyl)lysine. Enzyme N6-(dihydrolipoyl)lysine + NAD+ <=> Enzyme N6-(lipoyl)lysine + NADH + H+ (R07618, EC 1.8.1.4). Catalysed by dihydrolipoyl dehydrogenase: lpdC (MSIM_17890).
5) From the product of step 3: 3-Methylbutanoyl-CoA => 3-Methylcrotonyl-CoA. 3-Methylbutanoyl-CoA + FAD <=> 3-Methylcrotonyl-CoA + FADH2 (R04095, EC 1.3.8.7). Catalysed by acyl-CoA dehydrogenase: MSIM_09570, fadE23 (MSIM_10820), MSIM_10910, fadE4 (MSIM_20430), fadE2 (MSIM_21710), fadE1 (MSIM_22060), MSIM_23390, MSIM_24700, MSIM_26430, MSIM_31940, fadE13 (MSIM_34890).
6) 3-Methylcrotonyl-CoA => 3-Methylglutaconyl-CoA. ATP + 3-Methylcrotonyl-CoA + HCO3- <=> ADP + Orthophosphate + 3-Methylglutaconyl-CoA (R04138, EC 6.4.1.4). Catalysed by 3-methylcrotonyl-CoA carboxylase alpha subunit: accA1 (MSIM_41290); 3-methylcrotonyl-CoA carboxylase beta subunit: accD1 (MSIM_41280).
7) 3-Methylglutaconyl-CoA <=> (S)-3-Hydroxy-3-methylglutaryl-CoA. Reaction R02085. No gene is listed for this step.
8) (S)-3-Hydroxy-3-methylglutaryl-CoA => Acetoacetate. (S)-3-Hydroxy-3-methylglutaryl-CoA <=> Acetyl-CoA + Acetoacetate (R01360, EC 4.1.3.4). Catalysed by hydroxymethylglutaryl-CoA lyase: MSIM_07070, MSIM_10890.

## Further reactions
3-Methyl-2-oxobutanoic acid + Thiamin diphosphate => 2-Methyl-1-hydroxypropyl-ThPP. 3-Methyl-2-oxobutanoic acid + Thiamin diphosphate <=> 2-Methyl-1-hydroxypropyl-ThPP + CO2 (R07599, EC 1.2.4.4). Catalysed by 2-oxoisovalerate dehydrogenase E1 component: bkdA.
2-Methyl-1-hydroxypropyl-ThPP + Enzyme N6-(lipoyl)lysine <=> [Dihydrolipoyllysine-residue (2-methylpropanoyl)transferase] S-(2-methylpropanoyl)dihydrolipoyllysine + Thiamin diphosphate (R07600, EC 1.2.4.4). Catalysed by 2-oxoisovalerate dehydrogenase E1 component: bkdA.
(S)-3-Methyl-2-oxopentanoic acid + Thiamin diphosphate => 2-Methyl-1-hydroxybutyl-ThPP. (S)-3-Methyl-2-oxopentanoic acid + Thiamin diphosphate <=> 2-Methyl-1-hydroxybutyl-ThPP + CO2 (R07603, EC 1.2.4.4). Catalysed by 2-oxoisovalerate dehydrogenase E1 component: bkdA.
Enzyme N6-(lipoyl)lysine + 2-Methyl-1-hydroxybutyl-ThPP => [Dihydrolipoyllysine-residue (2-methylpropanoyl)transferase] S-(2-methylbutanoyl)dihydrolipoyllysine + Thiamin diphosphate. 2-Methyl-1-hydroxybutyl-ThPP + Enzyme N6-(lipoyl)lysine <=> [Dihydrolipoyllysine-residue (2-methylpropanoyl)transferase] S-(2-methylbutanoyl)dihydrolipoyllysine + Thiamin diphosphate (R07604, EC 1.2.4.4). Catalysed by 2-oxoisovalerate dehydrogenase E1 component: bkdA.
(S)-2-Methylbutanoyl-CoA => 2-Methylbut-2-enoyl-CoA. (S)-2-Methylbutanoyl-CoA + Acceptor <=> 2-Methylbut-2-enoyl-CoA + Reduced acceptor (R03172, EC 1.3.8.5, 1.3.8.7). Catalysed by acyl-CoA dehydrogenase: MSIM_09570, fadE23, MSIM_10910, fadE4, fadE2, fadE1, MSIM_23390, MSIM_24700, MSIM_26430, MSIM_31940, fadE13; short-chain 2-methylacyl-CoA dehydrogenase: fadE19 (MSIM_41300).
2-Methylbut-2-enoyl-CoA => (2S,3S)-3-Hydroxy-2-methylbutanoyl-CoA. (2S,3S)-3-Hydroxy-2-methylbutanoyl-CoA <=> 2-Methylbut-2-enoyl-CoA + H2O (R04204, EC 4.2.1.17). Catalysed by enoyl-CoA hydratase: echA12 (MSIM_02110), echA17 (MSIM_08820), echA8 (MSIM_37060), echA14 (MSIM_41350); 3-hydroxyacyl-CoA dehydrogenase / enoyl-CoA hydratase / 3-hydroxybutyryl-CoA epimerase: fadB (MSIM_32650).
(2S,3S)-3-Hydroxy-2-methylbutanoyl-CoA <=> 2-Methylacetoacetyl-CoA. (2S,3S)-3-Hydroxy-2-methylbutanoyl-CoA + NAD+ <=> 2-Methylacetoacetyl-CoA + NADH + H+ (R04203, EC 1.1.1.35). Catalysed by 3-hydroxyacyl-CoA dehydrogenase / enoyl-CoA hydratase / 3-hydroxybutyryl-CoA epimerase: fadB.
2-Methylacetoacetyl-CoA => Propanoyl-CoA + Acetyl-CoA. Propanoyl-CoA + Acetyl-CoA <=> CoA + 2-Methylacetoacetyl-CoA (R00927, EC 2.3.1.16). Catalysed by acetyl-CoA acyltransferase: ltp1 (MSIM_05960), MSIM_12520, fadA6 (MSIM_29240), fadA5 (MSIM_29330), MSIM_31960, MSIM_37930.
Acetyl-CoA <=> Acetoacetyl-CoA. 2 Acetyl-CoA <=> CoA + Acetoacetyl-CoA (R00238, EC 2.3.1.16, 2.3.1.9). Catalysed by acetyl-CoA C-acetyltransferase: fadA6, fadA5, MSIM_09550, fadA2 (MSIM_20240), ltp3 (MSIM_29540), MSIM_32640, MSIM_33260, MSIM_34750, fadA3 (MSIM_37090), fadA4 (MSIM_39890), MSIM_40210, MSIM_40460, MSIM_44400, MSIM_51280; acetyl-CoA acyltransferase: ltp1, MSIM_12520, fadA6, fadA5, MSIM_31960, MSIM_37930.
2-Methylpropanoyl-CoA => 2-Methylprop-2-enoyl-CoA. 2-Methylpropanoyl-CoA + Acceptor <=> 2-Methylprop-2-enoyl-CoA + Reduced acceptor (R02661, EC 1.3.8.5, 1.3.8.7). Catalysed by acyl-CoA dehydrogenase: MSIM_09570, fadE23, MSIM_10910, fadE4, fadE2, fadE1, MSIM_23390, MSIM_24700, MSIM_26430, MSIM_31940, fadE13; short-chain 2-methylacyl-CoA dehydrogenase: fadE19.
2-Methylprop-2-enoyl-CoA => (S)-3-Hydroxyisobutyryl-CoA. 2-Methylprop-2-enoyl-CoA + H2O <=> (S)-3-Hydroxyisobutyryl-CoA (R04224, EC 4.2.1.17). Catalysed by enoyl-CoA hydratase: echA12, echA17, echA8, echA14; 3-hydroxyacyl-CoA dehydrogenase / enoyl-CoA hydratase / 3-hydroxybutyryl-CoA epimerase: fadB.
(S)-3-Hydroxyisobutyrate <=> (S)-Methylmalonate semialdehyde. (S)-3-Hydroxyisobutyrate + NAD+ <=> (S)-Methylmalonate semialdehyde + NADH + H+ (R05066, EC 1.1.1.31). Catalysed by 3-hydroxyisobutyrate dehydrogenase: mmsB (MSIM_15450).
(S)-Methylmalonate semialdehyde => Methylmalonate. (S)-Methylmalonate semialdehyde + NAD+ + H2O <=> Methylmalonate + NADH + H+ (R03869, EC 1.2.1.3). Catalysed by aldehyde dehydrogenase (NAD+): MSIM_10390, MSIM_20520, MSIM_21740, MSIM_22290, aldA_1 (MSIM_30250), MSIM_35080, aldA_2 (MSIM_35440), MSIM_37920, MSIM_38480, MSIM_40940, MSIM_43510.
3-Methylcrotonyl-CoA <=> 3-Hydroxyisovaleryl-CoA. 3-Hydroxyisovaleryl-CoA <=> 3-Methylcrotonyl-CoA + H2O (R04137, EC 4.2.1.17). Catalysed by enoyl-CoA hydratase: echA12, echA17, echA8, echA14; 3-hydroxyacyl-CoA dehydrogenase / enoyl-CoA hydratase / 3-hydroxybutyryl-CoA epimerase: fadB.
Acetoacetate <=> Acetoacetyl-CoA. Succinyl-CoA + Acetoacetate <=> Succinate + Acetoacetyl-CoA (R00410, EC 2.8.3.5). Catalysed by 3-oxoacid CoA-transferase: MSIM_18900.
L-Valine <=> 3-Methyl-2-oxobutanoic acid. L-Valine + 2-Oxoglutarate <=> 3-Methyl-2-oxobutanoic acid + L-Glutamate (R01214, EC 2.6.1.42). Catalysed by branched-chain amino acid aminotransferase: ilvE.
2-Methyl-3-oxopropanoate => Propanoyl-CoA. 2-Methyl-3-oxopropanoate + CoA + NAD+ <=> Propanoyl-CoA + CO2 + NADH + H+ (R00922, EC 1.2.1.27). Catalysed by malonate-semialdehyde dehydrogenase (acetylating) / methylmalonate-semialdehyde dehydrogenase: mmsA (MSIM_15430).
L-Isoleucine <=> (S)-3-Methyl-2-oxopentanoic acid. L-Isoleucine + 2-Oxoglutarate <=> (S)-3-Methyl-2-oxopentanoic acid + L-Glutamate (R02199, EC 2.6.1.42). Catalysed by branched-chain amino acid aminotransferase: ilvE.
L-3-Aminoisobutanoate <=> (S)-Methylmalonate semialdehyde. L-3-Aminoisobutanoate + 2-Oxoglutarate <=> (S)-Methylmalonate semialdehyde + L-Glutamate (R04188, EC 2.6.1.22). Catalysed by 4-aminobutyrate aminotransferase / (S)-3-amino-2-methylpropionate transaminase / 5-aminovalerate transaminase: gabT (MSIM_03910).

## Modules complete in this genome
Propanoyl-CoA metabolism, propanoyl-CoA => succinyl-CoA (M00741)
